Organism: Spirodela polyrhiza
Source: MapMan bin assignment (PLAZA 5.0)

Genes assigned to this bin (1):
- Spipo8G0040100

MapMan bin: Nucleotide metabolism > pyrimidines > de novo biosynthesis > carbamoyl phosphate synthetase heterodimer > small subunit
Identifier: 6.2.1.1.2
Parent bin: Nucleotide metabolism > pyrimidines > de novo biosynthesis > carbamoyl phosphate synthetase heterodimer
